L-tryptophan biosynthesis in Sutterella wadsworthensis HGA0223

Class: Amino-acid biosynthesis. Proteins placed by automatic annotation (unreviewed entries).

Sub-pathway: L-tryptophan from chorismate
Step 2 of 5: anthranilate phosphoribosyltransferase (EC 2.4.2.18). Genes: trpD (HMPREF1476_00394, S3BIE9)
  N-(5-phospho-beta-D-ribosyl)anthranilate + diphosphate = 5-phospho-alpha-D-ribose 1-diphosphate + anthranilate [RHEA:11768]
Step 4 of 5: indole-3-glycerol-phosphate synthase (EC 4.1.1.48); phosphoribosylanthranilate isomerase (EC 5.3.1.24). Genes: trpF (HMPREF1476_00393, S3C494)
  1-(2-carboxyphenylamino)-1-deoxy-D-ribulose 5-phosphate + H(+) = (1S,2R)-1-C-(indol-3-yl)glycerol 3-phosphate + CO2 + H2O [RHEA:23476]
  N-(5-phospho-beta-D-ribosyl)anthranilate = 1-(2-carboxyphenylamino)-1-deoxy-D-ribulose 5-phosphate [RHEA:21540]
Step 5 of 5: tryptophan synthase (EC 4.2.1.20). Genes: trpB (HMPREF1476_00392, S3BL69), trpA (HMPREF1476_00391, S3BNY1)
  (1S,2R)-1-C-(indol-3-yl)glycerol 3-phosphate + L-serine = D-glyceraldehyde 3-phosphate + L-tryptophan + H2O [RHEA:10532]
